# Protein processing in endoplasmic reticulum - Lineus longissimus (bootlace worm)
KEGG pathway llon04141
Organism: Lineus longissimus (bootlace worm) (Eukaryotes > Animals > other Protostomes > Ribbon worms)
Derived from the reference map by orthology, which does not show that the pathway is active here.
Class: Genetic Information Processing > Folding, sorting and degradation

## Genes
  135490728: protein transport protein Sec61 subunit alpha [K10956]
  135499546: protein transport protein Sec61 subunit beta-like [K09481]
  135496535: translocation protein SEC62-like [K12275]
  135488482: translocation protein SEC63 homolog [K09540]
  135491235: dolichyl-diphosphooligosaccharide--protein glycosyltransferase subunit 1-like [K12666]
  135503479: dolichyl-diphosphooligosaccharide--protein glycosyltransferase subunit 2-like [K12667]
  135497389: dolichyl-diphosphooligosaccharide--protein glycosyltransferase 48 kDa subunit-like [K12670]
  135498466: dolichyl-diphosphooligosaccharide--protein glycosyltransferase subunit STT3B-like [K07151; EC 2.4.99.18]
  135502999: dolichyl-diphosphooligosaccharide--protein glycosyltransferase subunit STT3A [K07151; EC 2.4.99.18]
  135493229: tumor suppressor candidate 3-like isoform X1 [K19478]
  135501328: oligosaccharyltransferase complex subunit ostc-B-like [K26501]
  135483838: keratinocyte-associated protein 2-like isoform X1 [K28202]
  135489078: mannosyl-oligosaccharide glucosidase-like [K01228; EC 3.2.1.106]
  135485691: ribosome-binding protein 1-like isoform X1 [K14000]
  135489838: nucleotide exchange factor SIL1-like isoform X1 [K14001]
  135502039: hypoxia up-regulated protein 1-like isoform X1 [K09486]
  135501206: endoplasmic reticulum chaperone BiP-like [K09490; EC 5.6.1.10]
  135501436: endoplasmic reticulum chaperone BiP-like [K09490; EC 5.6.1.10]
  135499723: dnaJ homolog subfamily [K09517]
  135500314: dnaJ homolog subfamily [K09521]
